Asparagine biosynthesis in Granulosicoccus antarcticus IMCC3135

Genome GCF_002215215.1 (Gammaproteobacteria); 1 of 2 orthologous groups present.

- AsnB, Asparagine synthetase B (glutamine-hydrolyzing) (COG0367; EC 6.3.5.4): IMCC3135_RS21820 (WP_088919517.1, 640 aa), IMCC3135_RS21865 (WP_088919526.1, 647 aa), IMCC3135_RS21870 (WP_088919527.1, 634 aa), IMCC3135_RS23340 (WP_088919785.1, 653 aa)
Not found in this genome: AsnA (COG2502)
